# Mitophagy - animal - Anopheles darlingi (American malaria mosquito)
KEGG pathway adar04137
Organism: Anopheles darlingi (American malaria mosquito) (Eukaryotes > Animals > Insects > Diptera)
The steps and any description are KEGG's general ones. This genome's genes are matched to them by orthology.
Only part of this genome's gene assignments is listed here.
Class: Cellular Processes > Transport and catabolism

Mitochondria act as the energy powerhouse of the cell, and are essential for eukaryotic cells to grow and function normally. However, deleterious byproducts of oxidative phosphorylation process called reactive oxidative species (ROS) lead to mitochondrial dysfunction. If the damage is too excessive to be repaired, such mitochondria are selectively recognized and targeted for degradation by a specific mode of autophagy, termed mitophagy. The loss of the mitochondrial membrane potential can induce mitophagy, involving the kinase PINK1 and the E3 ligase Parkin. PINK1 serves as the sensor for the mitochondrial depolarization and recruits Parkin, followed by ubiquitin-dependent recruitment of mitophagy receptors. There are also several PINK1/Parkin-independent mitophagy pathways, in which a group of LIR-containing receptors are required in response to different stimuli. Mitophagy contributes to the maintenance of a healthy mitochondrial network and the prevention of programmed cell death.

[Interactions and regulation (reference wiring, genes placed by orthology)]
- 125957916 [AMFR] activates the complex of RpL40/RpS27A + Marf group (Marf, Miro, Tom70, 125956492 [FKBP8]) by ubiquitination.
- The complex of Pink1 + 125952008 [TOM40] + Tom70 + Tom20 + Tom7 activates sina, ari-1 and Atg6.
- The complex of Pink1 + 125952008 [TOM40] + Tom70 + Tom20 + Tom7 activates park by phosphorylation.
- ari-1 activates the complex of RpL40/RpS27A + Marf group by ubiquitination.
- sina activates the complex of RpL40/RpS27A + Marf group by ubiquitination.
- park activates the complex of RpL40/RpS27A + Marf group by ubiquitination.
- park inhibits Marf.
- Mul1 activates the complex of RpL40/RpS27A + Marf group by ubiquitination.
- Usp8 activates park.
- Usp30 inhibits Marf group.
- CkIIbeta inhibits 125949675 [FUNDC1] by phosphorylation.
- 125949675 [FUNDC1] binds 125958622 [GABARAP].
- Src64B inhibits 125949675 [FUNDC1] by phosphorylation.
- Pgam5 inhibits 125949675 [FUNDC1] by dephosphorylation.
- BNIP3 binds 125958622 [GABARAP].
- PEK activates eIF2alpha by phosphorylation.
- Ras85D/Ras64B indirectly activates 125951090 [HIF1A].
- 125951090 [HIF1A] induces expression of BNIP3.
- 125956492 [FKBP8] binds 125958622 [GABARAP].
- Mul1 binds 125958622 [GABARAP].
- Phb2 binds 125958622 [GABARAP].
- 125951178 [MTX] binds 125958622 [GABARAP].
- Rabex-5 activates Rab5.
- The complex of Mon1 + Ccz1 activates Rab7.
- Fis1 activates Tbc1d15-17.
- Tbc1d15-17 activates Rab7.

[Genes]
- RpL40 (125948800): ubiquitin-large subunit ribosomal protein L40e [K02927]
- RpS27A (125950164): ubiquitin-small subunit ribosomal protein S27Ae [K02977]
- CkIIbeta (125953351): casein kinase II subunit beta [K03115]
- eIF2alpha (125956633): translation initiation factor 2 subunit 1 [K03237]
- Jra (125957667): transcription factor AP-1 [K04448]
- sina (125958062): E3 ubiquitin-protein ligase SIAH1 [K04506; EC 2.3.2.27]
- park (125954616): parkin [K04556; EC 2.3.2.31]
- IKKepsilon (125948104): TANK-binding kinase 1 [K05410; EC 2.7.11.10]
- Pink1 (125951128): PTEN induced putative kinase 1 [K05688; EC 2.7.11.1]
- Src64B (125954444): tyrosine-protein kinase Src [K05704; EC 2.7.10.2]
- Marf (125950871): mitofusin 2 [K06030; EC 3.6.5.-]
- Ras85D (125949428): GTPase KRas [K07827]
- Ras64B (125949061): Ras-related protein R-Ras2 [K07830]
- Miro (125952639): mitochondrial Rho GTPase 1 [K07870; EC 3.6.5.-]
- Rab5 (125951644): Ras-related protein Rab-5B [K07888]
- Rab7 (125949176): Ras-related protein Rab-7A [K07897; EC 3.6.5.2]
- 125951090: hypoxia-inducible factor 1 alpha [K08268]
- Atg6 (125959686): beclin [K08334]
- 125958622: GABA(A) receptor-associated protein [K08341]
- PEK (125950965): eukaryotic translation initiation factor 2-alpha kinase 3 [K08860; EC 2.7.11.1]
- foxo (125948167): forkhead box protein O3 [K09408]
- 125956492: FK506-binding protein 8 [K09574; EC 5.2.1.8]
- 125957916: E3 ubiquitin-protein ligase AMFR [K10636; EC 2.3.2.36]
- 125952008: mitochondrial import receptor subunit TOM40 homolog [K11518]
- Usp8 (125952714): ubiquitin carboxyl-terminal hydrolase 8 [K11839; EC 3.4.19.12]
- Usp30 (125951666): ubiquitin carboxyl-terminal hydrolase 30 [K11851; EC 3.4.19.12]
- ari-1 (125956159): ariadne-1 [K11968; EC 2.3.2.31]
- TER94 (125954373): transitional endoplasmic reticulum ATPase [K13525]
- BNIP3 (125950721): BCL2/adenovirus E1B 19 kDa protein-interacting protein 3 [K15464]
- Pgam5 (125949548): serine/threonine-protein phosphatase PGAM5 [K15637; EC 3.1.3.16]
- Mul1 (125956758): E3 ubiquitin-protein ligase MUL1 [K15688; EC 2.3.2.27]
- Phb2 (125951513): prohibitin 2 [K17081]
- Tom70 (125950958): mitochondrial import receptor subunit TOM70 [K17768]
- Tom20 (125957753): mitochondrial import receptor subunit TOM20 [K17770]
- Tom7 (125959663): mitochondrial import receptor subunit TOM7 [K17771]
- 125951178: metaxin-1 homolog [K17776]
- Atg9 (125948788): autophagy-related protein 9 [K17907]
- Fis1 (125951569): mitochondrial fission 1 protein [K17969]
- 125949675: FUN14 domain-containing protein 1 [K17986]
- Rabex-5 (125953811): Rab5 GDP/GTP exchange factor [K20131]
- Tbc1d15-17 (125951613): TBC1 domain family member 15 [K20168]
- Mon1 (125948447): vacuolar fusion protein MON1 [K20195]
- Ccz1 (125953910): vacuolar fusion protein CCZ1, animal type [K27045]
